Glycerophospholipid metabolism in Parasphingopyxis marina

Class: Membrane lipid metabolism. Proteins placed by automatic annotation (unreviewed entries).

Member: glycerol-3-phosphate dehydrogenase [NAD(P)(+)] (EC 1.1.1.94); glycerol-3-phosphate dehydrogenase (NAD(+)) (EC 1.1.1.8). Genes: gpsA (H6P80_01710, A0A842HTB5)
  sn-glycerol 3-phosphate + NAD(+) = dihydroxyacetone phosphate + NADH + H(+) [RHEA:11092]
  sn-glycerol 3-phosphate + NADP(+) = dihydroxyacetone phosphate + NADPH + H(+) [RHEA:11096]
